Protein modification > glycosylation > O-linked glycosylation
Erigeron canadensis, MapMan bin assignment (PLAZA 5.0)

Identifier: 18.1.2
Parent bin: Protein modification > glycosylation
Child terms with annotated genes: Protein modification > glycosylation > O-linked glycosylation > hydroxyproline O-linked glycosylation (13); Protein modification > glycosylation > O-linked glycosylation > serine/threonine O-linked glycosylation (2)

Protein modification > glycosylation > O-linked glycosylation > hydroxyproline O-linked glycosylation (13):
ECA232G1391 ECA232G4221 ECA232G4440 ECA233G5357 ECA236G1190 ECA236G2123 ECA236G3219 ECA238G1719 ECA240G1252 ECA246G1310 ECA246G5338 ECA247G2408 ECA292G0001

Protein modification > glycosylation > O-linked glycosylation > serine/threonine O-linked glycosylation (2):
ECA236G3012, ECA238G2410
